Spermidine biosynthesis in Neisseria weixii

Class: Amine and polyamine biosynthesis. Proteins placed by automatic annotation (unreviewed entries).

Sub-pathway: spermidine from putrescine
Step 1 of 1: spermidine synthase (EC 2.5.1.16). Genes: speE (EGK74_02870, A0A3N4N317)
  S-adenosyl 3-(methylsulfanyl)propylamine + putrescine = S-methyl-5'-thioadenosine + spermidine + H(+) [RHEA:12721]
